Metabolic network rhea_MYCS2 of Mycolicibacterium smegmatis (strain ATCC 700084 / mc(2)155) (Mycobacterium smegmatis): one group of reactions.

- long-chain fatty acid adenylase/transferase FadD23: hexadecanoate + ATP + H(+) <=> diphosphate + hexadecanoyl-AMP [generic compartment 1]. Genes: MSMEG_2131
- long-chain-fatty-acid--CoA ligase: diphosphate + AMP + a long-chain fatty acyl-CoA <=> CoA + ATP + a long-chain fatty acid [generic compartment 1]. Genes: MSMEG_5914
- long-chain-fatty-acid--[acyl-carrier-protein] ligase: a long-chain fatty acyl-[ACP] + diphosphate + AMP <=> holo-[ACP] + ATP + a long-chain fatty acid [generic compartment 1]. Genes: MSMEG_6393 or MSMEG_2131
- medium-chain acyl-CoA ligase: diphosphate + AMP + a medium-chain fatty acyl-CoA <=> CoA + ATP + a medium-chain fatty acid [generic compartment 1]. Genes: MSMEG_5914
- medium-chain-fatty-acid--[acyl-carrier-protein] ligase: a medium-chain fatty acyl-[ACP] + diphosphate + AMP <=> holo-[ACP] + ATP + a medium-chain fatty acid [generic compartment 1]. Genes: MSMEG_2131
- succinate--CoA ligase (ADP-forming): succinyl-CoA + ADP + phosphate <=> CoA + ATP + succinate [generic compartment 1]. Genes: MSMEG_5525
- succinate--CoA ligase (GDP-forming): GDP + succinyl-CoA + phosphate <=> GTP + CoA + succinate [generic compartment 1]. Genes: MSMEG_5525
- acetate--CoA ligase: acetyl-CoA + diphosphate + AMP <=> CoA + ATP + acetate [generic compartment 1]. Genes: MSMEG_6179
- long-chain-fatty-acid--CoA ligase: diphosphate + AMP + (25S)-3-oxocholest-4-en-26-oyl-CoA <=> CoA + (25S)-3-oxocholest-4-en-26-oate + ATP [generic compartment 1]. Genes: MSMEG_5914

Group: Ligases: forming carbon-sulfur bonds (EC 6.2)
